Coenzyme F420 biosynthesis in Haloarcula taiwanensis

Class: Cofactor biosynthesis. Proteins placed by automatic annotation (unreviewed entries).

Member: coenzyme F420-1:gamma-L-glutamate ligase (EC 6.3.2.34); coenzyme F420-0:L-glutamate ligase (EC 6.3.2.31). Genes: cofE (BVU17_13955, A0A2H5A1H2)
  oxidized coenzyme F420-1 + GTP + L-glutamate = oxidized coenzyme F420-2 + GDP + phosphate + H(+) [RHEA:30523]
  oxidized coenzyme F420-0 + GTP + L-glutamate = oxidized coenzyme F420-1 + GDP + phosphate + H(+) [RHEA:30555]
Member: 2-phospho-L-lactate guanylyltransferase (EC 2.7.7.68). Genes: cofC (BVU17_02580, A0A2H4ZVG4)
  (2S)-2-phospholactate + GTP + H(+) = (2S)-lactyl-2-diphospho-5'-guanosine + diphosphate [RHEA:63424]
Member: 2-phospho-L-lactate transferase (EC 2.7.8.28). Genes: cofD (BVU17_03985, A0A2H4ZW62)
  (2S)-lactyl-2-diphospho-5'-guanosine + 7,8-didemethyl-8-hydroxy-5-deazariboflavin = oxidized coenzyme F420-0 + GMP + H(+) [RHEA:63444]
Other members. Genes: BVU17_17615 (A0A2H5A3V9)
